Organism: Indicator maculatus. Proteins placed by automatic annotation (unreviewed entries).

Sub-pathway: hypotaurine from L-cysteine
Step 1 of 2: cysteine dioxygenase (EC 1.13.11.20). Genes: Cdo1 (INDMAC_R09870, A0A7L1FZJ7)
  L-cysteine + O2 = 3-sulfino-L-alanine + H(+) [RHEA:20441]

Pathway: taurine biosynthesis (organosulfur biosynthesis) in Indicator maculatus.
